Organism: Zea mays Ky21
Source: MaizeGDB_E2P2_Ky21 E2P2 pathway table (computationally predicted pathway/genome database)

Reaction steps:
1. 2-oxoglutarate + a [2-oxoglutarate dehydrogenase E2 protein] N6-lipoyl-L-lysine + H+ => a [2-oxoglutarate dehydrogenase E2 protein] N6-S-succinyldihydrolipoyl-L-lysine + CO2 (EC 1.2.4.2)
   enzyme: oxoglutarate dehydrogenase (succinyl-transferring), encoded by Zm00031ab088320, Zm00031ab282710, Zm00031ab411370, Zm00031ab439030
   follows step 3
2. coenzyme A + a [2-oxoglutarate dehydrogenase E2 protein] N6-S-succinyldihydrolipoyl-L-lysine => succinyl-CoA + a [2-oxoglutarate dehydrogenase E2 protein] N6-dihydrolipoyl-L-lysine (EC 2.3.1.61)
   enzyme: dihydrolipoyllysine-residue succinyltransferase, encoded by Zm00031ab088080, Zm00031ab439140
3. a [2-oxoglutarate dehydrogenase E2 protein] N6-dihydrolipoyl-L-lysine + NAD+ => a [2-oxoglutarate dehydrogenase E2 protein] N6-lipoyl-L-lysine + NADH + H+ (EC 1.8.1.4)
   enzyme: dihydrolipoyl dehydrogenase, encoded by Zm00031ab135720, Zm00031ab293280, Zm00031ab354110, Zm00031ab354500, Zm00031ab359390

Genes (11): Zm00031ab088320, Zm00031ab282710, Zm00031ab411370, Zm00031ab439030, Zm00031ab088080, Zm00031ab439140, Zm00031ab135720, Zm00031ab293280, Zm00031ab354110, Zm00031ab354500, Zm00031ab359390

The pathway described above is: 2-oxoglutarate decarboxylation to succinyl-CoA

Identifier: PWY-5084
Synonyms: 2-oxoglutarate dehydrogenase complex; 2-ketoglutarate dehydrogenase complex; 2-oxoglutarate dehydrogenase system; 2-ketoglutarate dehydrogenase system; α-ketoglutarate dehydrogenase system
Pathway class: Respiration
Evidence in the reference record: experimental

Summary (from the reference record of this pathway):
General Information: 2-oxo acid dehydrogenase complexes convert 2-oxo acids to the corresponding acyl-CoA derivatives and produce NADH and CO2 in an irreversible reaction. Five members of this family are known at present, including the pyruvate decarboxylase complex (PDHC, see pyruvate decarboxylation to acetyl CoA), the α-ketoglutarate dehydrogenase complex (OGDHC; this pathway) and the glycine decarboxylase complex (GDHC; see photorespiration). They all function at strategic points in (usually aerobic) catabolic pathways and are subject to stringent control [PMID 9655933]. With the exception of GDHC, the 2-oxo acid dehydrogenase complexes share a common structure. They consist of three main components, namely a 2-oxo acid dehydrogenase (E1), a dihydrolipoamide acyltransferase (E2), and dihydrolipoamide dehydrogenase (E3). In mitochondria, the E1 component is a heterodimer composed of two subunits. E1, which contains a thiamin diphosphate cofactor, catalyzes the binding of the 2-oxo acid to the lipoyl group of E2, which then transfers an acyl group (the nature of the acyl group depends on the particular enzyme) to coenzyme A, forming an acyl-CoA, while reducing the lipoyl group to dihydrolipoyl. E3 then transfers the protons to NAD+, forming NADH and restoring the dihydrolipoyllysine group back to lipoyllysine. The pathway illustrated here presents the reactions catalyzed by the α-ketoglutarate dehydrogenase complex, a key enzyme of the TCA cycle II (plants and fungi). These reactions are summarized by the general reaction 2-oxoglutarate + coenzyme A + NAD+ → succinyl-CoA + CO2 + NADH.
